A KEGG organism pathway
Organism: Mycobacterium tuberculosis H37Rv (Prokaryotes > Bacteria > Actinomycetota > Mycobacterium)
Projected from a reference pathway through KEGG orthologs, so not all of it need apply to this organism.

[Reactions]
Succinate + Quinone => Fumarate + Hydroquinone. Quinone + Succinate <=> Hydroquinone + Fumarate (R02164, EC 1.3.5.1). Catalysed by succinate dehydrogenase flavoprotein subunit: sdhA (Rv3318), Rv0248c; succinate dehydrogenase iron-sulfur subunit: sdhB (Rv3319), Rv0247c; succinate dehydrogenase cytochrome b subunit: sdhC (Rv3316); succinate dehydrogenase membrane anchor subunit: sdhD (Rv3317); succinate dehydrogenase flavoprotein subunit: frdA (Rv1552); succinate dehydrogenase iron-sulfur subunit: frdB (Rv1553); succinate dehydrogenase subunit C: frdC (Rv1554); succinate dehydrogenase subunit D: frdD (Rv1555).
Ubiquinone + NADH + H+ => Ubiquinol + NAD+. Ubiquinone + NADH + H+ + 4 H+ <=> Ubiquinol + NAD+ + 4 H+ (R11945, EC 7.1.1.2). Catalysed by NADH-quinone oxidoreductase subunit A: nuoA (Rv3145); NADH-quinone oxidoreductase subunit B: nuoB (Rv3146); NADH-quinone oxidoreductase subunit C: nuoC (Rv3147); NADH-quinone oxidoreductase subunit D: nuoD (Rv3148); NADH-quinone oxidoreductase subunit E: nuoE (Rv3149); NADH-quinone oxidoreductase subunit F: nuoF (Rv3150); NADH-quinone oxidoreductase subunit G: nuoG (Rv3151); NADH-quinone oxidoreductase subunit H: nuoH (Rv3152); NADH-quinone oxidoreductase subunit I: nuoI (Rv3153); NADH-quinone oxidoreductase subunit J: nuoJ (Rv3154); NADH-quinone oxidoreductase subunit K: nuoK (Rv3155); NADH-quinone oxidoreductase subunit L: nuoL (Rv3156); NADH-quinone oxidoreductase subunit M: nuoM (Rv3157); NADH-quinone oxidoreductase subunit N: nuoN (Rv3158).

[Other genes on the map]
Rv1812c: dehydrogenase [K03885; EC 1.6.5.9]
ndhA (Rv0392c): NADH dehydrogenase NdhA [K03885; EC 1.6.5.9]
ndh (Rv1854c): NADH dehydrogenase [K03885; EC 1.6.5.9]
qcrA (Rv2195): ubiquinol-cytochrome C reductase rieske iron-sulfur subunit [K03890; EC 7.1.1.8]
qcrB (Rv2196): ubiquinol-cytochrome C reductase cytochrome subunit B [K03891; EC 7.1.1.8]
qcrC (Rv2194): ubiquinol-cytochrome C reductase cytochrome subunit C [K03889; EC 7.1.1.8]
Rv1451: protoheme IX farnesyltransferase [K02257; EC 2.5.1.141]
Rv2199c: cytochrome c oxidase polypeptide 4 [K27109; EC 7.1.1.9]
ctaE (Rv2193): cytochrome C oxidase subunit III [K02276; EC 7.1.1.9]
ctaD (Rv3043c): cytochrome C oxidase cytochrome 1 [K02274; EC 7.1.1.9]
ctaC (Rv2200c): cytochrome C oxidase subunit II [K02275; EC 7.1.1.9]
Rv1456c: antibiotic ABC transporter permease [K02259; EC 1.17.99.9]
cydA (Rv1623c): cytochrome D ubiquinol oxidase subunit I CydA [K00425; EC 7.1.1.7]
cydB (Rv1622c): cytochrome D ubiquinol oxidase subunit II CydB [K00426; EC 7.1.1.7]
atpA (Rv1308): ATP synthase subunit alpha [K02111; EC 7.1.2.2, 7.2.2.1]
atpD (Rv1310): ATP synthase subunit beta [K02112; EC 7.1.2.2, 7.2.2.1]
atpG (Rv1309): ATP synthase subunit gamma [K02115]
atpH (Rv1307): ATP synthase subunit b/delta [K02109, K02113]
atpC (Rv1311): ATP synthase subunit epsilon [K02114]
atpB (Rv1304): ATP synthase subunit A [K02108]
atpF (Rv1306): ATP synthase subunit B [K02109]
atpE (Rv1305): ATP synthase subunit C [K02110]
ppa (Rv3628): inorganic pyrophosphatase [K01507; EC 3.6.1.1]
ppk1 (Rv2984): polyphosphate kinase [K00937; EC 2.7.4.1]
ppk2 (Rv3232c): polyphosphate kinase [K22468; EC 2.7.4.34]

The pathway described above: Oxidative phosphorylation - Mycobacterium tuberculosis H37Rv
KEGG pathway mtu00190
Class: Metabolism > Energy metabolism

[Modules complete in this genome]
Fumarate reductase, prokaryotes (M00150)
NADH:quinone oxidoreductase, prokaryotes (M00144)
Succinate dehydrogenase, prokaryotes (M00149)
Cytochrome bc1 complex respiratory unit (M00151)
Cytochrome c oxidase, prokaryotes (M00155)
F-type ATPase, prokaryotes and chloroplasts (M00157)
